Organism: Aspergillus niger CBS 513.88. Proteins placed by automatic annotation (unreviewed entries).

Sub-pathway: CDP-diacylglycerol from sn-glycerol 3-phosphate
Step 3 of 3: phosphatidate cytidylyltransferase (EC 2.7.7.41). Genes: An07g09570 (A2QPI5)
  a 1,2-diacyl-sn-glycero-3-phosphate + CTP + H(+) = a CDP-1,2-diacyl-sn-glycerol + diphosphate [RHEA:16229]

Not placed at a step:
Other members. Genes: An01g11920 (A2QAL2), An13g03260 (A2R222)

Pathway: CDP-diacylglycerol biosynthesis (phospholipid metabolism) in Aspergillus niger CBS 513.88.
